EMBL GEMs Lactobacillus ginsenosidimutans EMML 3041: Methionine Metabolism
Organism: Lactobacillus ginsenosidimutans EMML 3041
21 reactions and 12 genes.
The model file names no subsystems; reactions are grouped by the subsystem or pathway that their identifiers have in BiGG, VMH, KEGG or MetaCyc, so a group may be only a fragment of its pathway.

1. Homoserine O trans acetylase, EC 2.3.1.31
   Acetyl-CoA + L-Homoserine <-> CoA + O Acetyl L homoserine  (cytosol)
   Genes: WP_048705409.1 or WP_083988304.1

2. O acetylhomoserine  thiol  lyase, EC 2.5.1.49
   Hydrogen sulfide + O Acetyl L homoserine -> Acetate + H+ + L-Homocysteine  (cytosol)
   Genes: WP_048705409.1 or WP_048705498.1 or WP_048705505.1

3. Homocysteine Methyltransferase, EC 2.1.1.10
   L-Homocysteine + S-Methyl-L-methionine -> H+ + 2 L-Methionine  (cytosol)

4. Methionine adenosyltransferase, EC 2.5.1.6
   ATP + H2O + L-Methionine -> S-Adenosyl-L-methionine + Phosphate + Diphosphate  (cytosol)
   Genes: WP_048703654.1

5. Cytosine 5 methyltransferase, EC 2.1.1.37
   S-Adenosyl-L-methionine + Cytosine <-> S-Adenosyl-L-homocysteine + H+ + 5-Methylcytosine  (cytosol)

6. S-adenosylhomocysteine nucleosidase, EC 3.2.2.9
   S-Adenosyl-L-homocysteine + H2O -> Adenine + S-Ribosyl-L-homocysteine  (cytosol)
   Genes: WP_048702760.1

7. S-ribosylhomocysteine cleavage enzyme, EC 4.4.1.21
   S-Ribosyl-L-homocysteine -> 4,5-dihydroxy-2,3-pentanedione + L-Homocysteine  (cytosol)
   Genes: WP_048706023.1

8. 4,5-dihydroxy-2,3-pentanedione cyclization (spontaneous)
   4,5-dihydroxy-2,3-pentanedione -> H2O + 4-hydroxy-5-methyl-3(2H)-furanone  (cytosol)
   Genes: none (spontaneous)

9. Methionine synthase, EC 2.1.1.13
   5-Methyltetrahydrofolate + L-Homocysteine -> H+ + L-Methionine + 5,6,7,8-Tetrahydrofolate  (cytosol)
   Genes: WP_048704359.1

10. Methionine oxidation (spontaneous)
   Hydrogen peroxide + L-Methionine -> H2O + L-Methionine Sulfoxide  (cytosol)
   Genes: none (spontaneous)

11. L-methionine-S-oxide reductase, EC 1.8.4.14
   L-Methionine Sulfoxide + Reduced thioredoxin -> H2O + L-Methionine + Oxidized thioredoxin  (cytosol)
   Genes: WP_048703212.1

12. Methionine oxidation 2 (spontaneous)
   Hydrogen peroxide + L-Methionine -> H2O + L-methionine-R-sulfoxide  (cytosol)
   Genes: none (spontaneous)

13. L-methionine-R-sulfoxide reductase, EC 1.8.4.14
   L-methionine-R-sulfoxide + Reduced thioredoxin -> H2O + L-Methionine + Oxidized thioredoxin  (cytosol)
   Genes: WP_048703212.1

14. METS, EC 2.1.1.13
   5-Methyltetrahydrofolate + L-Homocysteine -> L-Methionine + 5,6,7,8-Tetrahydrofolate  (cytosol)
   Genes: WP_048704359.1

15. Metb1, EC 2.5.1.48
   L-Cysteine + O Acetyl L homoserine -> Acetate + L-Cystathionine + H+  (cytosol)
   Genes: WP_048705498.1

16. Cystathionine g lyase, EC 4.4.1.1
   L-Cystathionine + H2O -> 2-Oxobutanoate + L-Cysteine + Ammonium  (cytosol)
   Genes: WP_048705498.1

17. O-succinylhomoserine lyase (L-cysteine), EC 2.5.1.48
   L-Cysteine + O-Succinyl-L-homoserine -> L-Cystathionine + H+ + Succinate  (cytosol)
   Genes: WP_048705498.1 or WP_048705505.1

18. Cystathionine b-lyase, EC 4.4.1.8
   L-Cystathionine + H2O -> L-Homocysteine + Ammonium + Pyruvate  (cytosol)
   Genes: WP_048704853.1 or WP_048705402.1 or WP_048705505.1

19. Homoserine O-succinyltransferase, EC 2.3.1.46
   L-Homoserine + Succinyl-CoA -> CoA + O-Succinyl-L-homoserine  (cytosol)
   Genes: WP_048706574.1 or WP_083988304.1

20. O-succinylhomoserine lyase (H2S), EC 2.5.1.48
   Hydrogen sulfide + O-Succinyl-L-homoserine -> H+ + L-Homocysteine + Succinate  (cytosol)
   Genes: WP_048705409.1 or WP_048705498.1

21. O succinylhomoserine lyase  elimination   reversible, EC 4.2.99.9
   H2O + O-Succinyl-L-homoserine -> 2-Oxobutanoate + H+ + Ammonium + Succinate  (cytosol)
   Genes: WP_048704853.1 or WP_048705498.1